AGORA2 Lachnospiraceae nov ERR2221181: Glycerophospholipid metabolism (part 2 of 2)
Organism: Lachnospiraceae nov ERR2221181
163 reactions and 22 genes.
Reactions are grouped by the subsystem they have in other AGORA2 strains.

reaction | equation | compartment | EC | gene rule | PMID
anteisopentadecanoyl-CDPdiacylglycerol-serine O-phosphatidyltransferase | CDP-1,2-dianteisopentadecanoylglycerol (12-methyl-tetradecanoyl, anteiso-C15) + L-serine => CMP + proton + Phosphatidylserine (12-methyl-tetradecanoyl, anteiso-C15) | cytoplasm | 2.7.8.8 | ERR2221181.contigs.RAST.CDS.870 | -
anteisopentadecanoyl-phosphatidylserine decarboxylase | proton + Phosphatidylserine (12-methyl-tetradecanoyl, anteiso-C15) => Carbon dioxide + Phosphatidylethanolamine (12-methyl-tetradecanoyl, anteiso-C15) | cytoplasm | 4.1.1.65 | ERR2221181.contigs.RAST.CDS.869 | -
anteisoheptadecanoyl-glycerol-3-phosphate O-acyltransferase | fa12coa,Anteiso-C17:0 CoA Anteisoheptadecanoyl-CoA + Glycerol 3-phosphate => 1-anteisoheptadecanoyl-sn-glycerol 3-phosphate (14-methyl-hexadecanoyl, anteiso-C17) + Coenzyme A | cytoplasm | 2.3.1.15 | ERR2221181.contigs.RAST.CDS.1263 and ERR2221181.contigs.RAST.CDS.866 | -
anteisoheptadecanoyl-1-acylglycerol-3-phosphate O-acyltransferase | 1-anteisoheptadecanoyl-sn-glycerol 3-phosphate (14-methyl-hexadecanoyl, anteiso-C17) + fa12coa,Anteiso-C17:0 CoA Anteisoheptadecanoyl-CoA => Coenzyme A + 1,2-dianteisoheptadecanoyl-sn-glycerol 3-phosphate (14-methyl-hexadecanoyl, anteiso-C17) | cytoplasm | 2.3.1.51 | ERR2221181.contigs.RAST.CDS.2102 | -
anteisoheptadecanoyl-phosphatidate cytidylyltransferase | CTP + proton + 1,2-dianteisoheptadecanoyl-sn-glycerol 3-phosphate (14-methyl-hexadecanoyl, anteiso-C17) => CDP-1,2-dianteisoheptadecanoylglycerol (14-methyl-hexadecanoyl, anteiso-C17) + Diphosphate | cytoplasm | 2.7.7.41 | ERR2221181.contigs.RAST.CDS.366 | -
anteisoheptadecanoyl-CDPdiacylglycerolsn-glycerol-3-phosphate 3-phosphatidyltransferase | CDP-1,2-dianteisoheptadecanoylglycerol (14-methyl-hexadecanoyl, anteiso-C17) + Glycerol 3-phosphate => CMP + proton + Phosphatidylglycerophosphate (14-methyl-hexadecanoyl, anteiso-C17) | cytoplasm | 2.7.8.5 | ERR2221181.contigs.RAST.CDS.407 or ERR2221181.contigs.RAST.CDS.2432 | -
anteisoheptadecanoyl-Phosphatidylglycerophosphate phosphohydrolase | Water + Phosphatidylglycerophosphate (14-methyl-hexadecanoyl, anteiso-C17) => Phosphatidylglycerol (14-methyl-hexadecanoyl, anteiso-C17) + hydrogenphosphate | cytoplasm | 3.1.3.27 | ERR2221181.contigs.RAST.CDS.2845 or ERR2221181.contigs.RAST.CDS.1774 | -
anteisoheptadecanoyl-CDPdiacylglycerol-serine O-phosphatidyltransferase | CDP-1,2-dianteisoheptadecanoylglycerol (14-methyl-hexadecanoyl, anteiso-C17) + L-serine => CMP + proton + Phosphatidylserine (14-methyl-hexadecanoyl, anteiso-C17) | cytoplasm | 2.7.8.8 | ERR2221181.contigs.RAST.CDS.870 | -
anteisoheptadecanoyl-phosphatidylserine decarboxylase | proton + Phosphatidylserine (14-methyl-hexadecanoyl, anteiso-C17) => Carbon dioxide + Phosphatidylethanolamine (14-methyl-hexadecanoyl, anteiso-C17) | cytoplasm | 4.1.1.65 | ERR2221181.contigs.RAST.CDS.869 | -
isotetradecanoyl-glycerol-3-phosphate O-acyltransferase | Glycerol 3-phosphate + proton + fa1coa,Iso-C14:0 CoA Isotetradecanoyl-CoA => 1-isotetradecanoyl-sn-glycerol 3-phosphate (12-methyl-tridecanoyl, iso-C14) + Coenzyme A | cytoplasm | 2.3.1.15 | ERR2221181.contigs.RAST.CDS.1263 and ERR2221181.contigs.RAST.CDS.866 | -
isotetradecanoyl-1-acylglycerol-3-phosphate O-acyltransferase | 1-isotetradecanoyl-sn-glycerol 3-phosphate (12-methyl-tridecanoyl, iso-C14) + fa1coa,Iso-C14:0 CoA Isotetradecanoyl-CoA => Coenzyme A + proton + 1,2-diisotetradecanoyl-sn-glycerol 3-phosphate (12-methyl-tridecanoyl, iso-C14) | cytoplasm | 2.3.1.51 | ERR2221181.contigs.RAST.CDS.2102 | -
isotetradecanoyl-phosphatidate cytidylyltransferase | CTP + proton + 1,2-diisotetradecanoyl-sn-glycerol 3-phosphate (12-methyl-tridecanoyl, iso-C14) => CDP-1,2-diisotetradecanoylglycerol (12-methyl-tridecanoyl, iso-C14) + Diphosphate | cytoplasm | 2.7.7.41 | ERR2221181.contigs.RAST.CDS.366 | -
isotetradecanoyl-CDPdiacylglycerolsn-glycerol-3-phosphate 3-phosphatidyltransferase | CDP-1,2-diisotetradecanoylglycerol (12-methyl-tridecanoyl, iso-C14) + Glycerol 3-phosphate => CMP + proton + Phosphatidylglycerophosphate (12-methyltridecanoyl, iso-C14) | cytoplasm | 2.7.8.5 | ERR2221181.contigs.RAST.CDS.2432 or ERR2221181.contigs.RAST.CDS.407 | -
isotetradecanoyl-Phosphatidylglycerophosphate phosphohydrolase | Water + Phosphatidylglycerophosphate (12-methyltridecanoyl, iso-C14) => Phosphatidylglycerol (12-methyltridecanoyl, iso-C14) + hydrogenphosphate | cytoplasm | 3.1.3.27 | ERR2221181.contigs.RAST.CDS.2845 or ERR2221181.contigs.RAST.CDS.1774 | -
isotetradecanoyl-CDPdiacylglycerol-serine O-phosphatidyltransferase | CDP-1,2-diisotetradecanoylglycerol (12-methyl-tridecanoyl, iso-C14) + L-serine => CMP + proton + Phosphatidylserine (12-methyl-tridecanoyl, iso-C14) | cytoplasm | 2.7.8.8 | ERR2221181.contigs.RAST.CDS.870 | -
isotetradecanoyl-phosphatidylserine decarboxylase | proton + Phosphatidylserine (12-methyl-tridecanoyl, iso-C14) => Carbon dioxide + Phosphatidylethanolamine (12-methyl-tridecanoyl, iso-C14) | cytoplasm | 4.1.1.65 | ERR2221181.contigs.RAST.CDS.869 | -
isopentadecanoyl-glycerol-3-phosphate O-acyltransferase | Glycerol 3-phosphate + proton + fa3coa,Iso-C15:0 CoA Isopentadecanoyl-CoA => 1-isopentadecanoyl-sn-glycerol 3-phosphate (13-methyl-tetradecanoyl, iso-C15) + Coenzyme A | cytoplasm | 2.3.1.15 | ERR2221181.contigs.RAST.CDS.866 and ERR2221181.contigs.RAST.CDS.1263 | -
isopentadecanoyl-1-acylglycerol-3-phosphate O-acyltransferase | 1-isopentadecanoyl-sn-glycerol 3-phosphate (13-methyl-tetradecanoyl, iso-C15) + fa3coa,Iso-C15:0 CoA Isopentadecanoyl-CoA => Coenzyme A + proton + 1,2-diisopentadecanoyl-sn-glycerol 3-phosphate (13-methyl-tetradecanoyl, iso-C15) | cytoplasm | 2.3.1.51 | ERR2221181.contigs.RAST.CDS.2102 | -
isopentadecanoyl-phosphatidate cytidylyltransferase | CTP + proton + 1,2-diisopentadecanoyl-sn-glycerol 3-phosphate (13-methyl-tetradecanoyl, iso-C15) => CDP-1,2-diisopentadecanoylglycerol (13-methyl-tetradecanoyl, iso-C15) + Diphosphate | cytoplasm | 2.7.7.41 | ERR2221181.contigs.RAST.CDS.366 | -
isopentadecanoyl-CDPdiacylglycerolsn-glycerol-3-phosphate 3-phosphatidyltransferase | CDP-1,2-diisopentadecanoylglycerol (13-methyl-tetradecanoyl, iso-C15) + Glycerol 3-phosphate => CMP + proton + Phosphatidylglycerophosphate (13-methyltetradecanoyl, iso-C15) | cytoplasm | 2.7.8.5 | ERR2221181.contigs.RAST.CDS.407 or ERR2221181.contigs.RAST.CDS.2432 | -
isopentadecanoyl-Phosphatidylglycerophosphate phosphohydrolase | Water + Phosphatidylglycerophosphate (13-methyltetradecanoyl, iso-C15) => Phosphatidylglycerol (13-methyltetradecanoyl, iso-C15) + hydrogenphosphate | cytoplasm | 3.1.3.27 | ERR2221181.contigs.RAST.CDS.1774 or ERR2221181.contigs.RAST.CDS.2845 | -
isopentadecanoyl-CDPdiacylglycerol-serine O-phosphatidyltransferase | CDP-1,2-diisopentadecanoylglycerol (13-methyl-tetradecanoyl, iso-C15) + L-serine => CMP + proton + Phosphatidylserine (13-methyl-tetradecanoyl, iso-C15) | cytoplasm | 2.7.8.8 | ERR2221181.contigs.RAST.CDS.870 | -
isopentadecanoyl-phosphatidylserine decarboxylase | proton + Phosphatidylserine (13-methyl-tetradecanoyl, iso-C15) => Carbon dioxide + Phosphatidylethanolamine (13-methyl-tetradecanoyl, iso-C15) | cytoplasm | 4.1.1.65 | ERR2221181.contigs.RAST.CDS.869 | -
isohexadecanoyl-glycerol-3-phosphate O-acyltransferase | Glycerol 3-phosphate + proton + fa6coa,Iso-C16:0 CoA Isohexadecanoyl-CoA => 1-isohexadecanoyl-sn-glycerol 3-phosphate (14-methyl-pentadecanoyl, iso-C16) + Coenzyme A | cytoplasm | 2.3.1.15 | ERR2221181.contigs.RAST.CDS.1263 and ERR2221181.contigs.RAST.CDS.866 | -
isohexadecanoyl-1-acylglycerol-3-phosphate O-acyltransferase | 1-isohexadecanoyl-sn-glycerol 3-phosphate (14-methyl-pentadecanoyl, iso-C16) + fa6coa,Iso-C16:0 CoA Isohexadecanoyl-CoA => Coenzyme A + proton + 1,2-diisohexadecanoyl-sn-glycerol 3-phosphate (14-methyl-pentadecanoyl, iso-C16) | cytoplasm | 2.3.1.51 | ERR2221181.contigs.RAST.CDS.2102 | -
isohexadecanoyl-phosphatidate cytidylyltransferase | CTP + proton + 1,2-diisohexadecanoyl-sn-glycerol 3-phosphate (14-methyl-pentadecanoyl, iso-C16) => CDP-1,2-diisohexadecanoylglycerol (14-methyl-pentadecanoyl, iso-C16) + Diphosphate | cytoplasm | 2.7.7.41 | ERR2221181.contigs.RAST.CDS.366 | -
isohexadecanoyl-CDPdiacylglycerolsn-glycerol-3-phosphate 3-phosphatidyltransferase | CDP-1,2-diisohexadecanoylglycerol (14-methyl-pentadecanoyl, iso-C16) + Glycerol 3-phosphate => CMP + proton + Phosphatidylglycerophosphate (14-methylpentadecanoyl, iso-C16) | cytoplasm | 2.7.8.5 | ERR2221181.contigs.RAST.CDS.2432 or ERR2221181.contigs.RAST.CDS.407 | -
isohexadecanoyl-Phosphatidylglycerophosphate phosphohydrolase | Water + Phosphatidylglycerophosphate (14-methylpentadecanoyl, iso-C16) => Phosphatidylglycerol (14-methylpentadecanoyl, iso-C16) + hydrogenphosphate | cytoplasm | 3.1.3.27 | ERR2221181.contigs.RAST.CDS.2845 or ERR2221181.contigs.RAST.CDS.1774 | -
isohexadecanoyl-CDPdiacylglycerol-serine O-phosphatidyltransferase | CDP-1,2-diisohexadecanoylglycerol (14-methyl-pentadecanoyl, iso-C16) + L-serine => CMP + proton + Phosphatidylserine (14-methyl-pentadecanoyl, iso-C16) | cytoplasm | 2.7.8.8 | ERR2221181.contigs.RAST.CDS.870 | -
isohexadecanoyl-phosphatidylserine decarboxylase | proton + Phosphatidylserine (14-methyl-pentadecanoyl, iso-C16) => Carbon dioxide + Phosphatidylethanolamine (14-methyl-pentadecanoyl, iso-C16) | cytoplasm | 4.1.1.65 | ERR2221181.contigs.RAST.CDS.869 | -
isoheptadecanoyl-glycerol-3-phosphate O-acyltransferase | Glycerol 3-phosphate + fa11coa, Iso-C17:0 CoA Isoheptadecanoyl-CoA => 1-isoheptadecanoyl-sn-glycerol 3-phosphate (15-methyl-hexadecanoyl, iso-C17) + Coenzyme A | cytoplasm | 2.3.1.15 | ERR2221181.contigs.RAST.CDS.866 and ERR2221181.contigs.RAST.CDS.1263 | -
isoheptadecanoyl-1-acylglycerol-3-phosphate O-acyltransferase | 1-isoheptadecanoyl-sn-glycerol 3-phosphate (15-methyl-hexadecanoyl, iso-C17) + fa11coa, Iso-C17:0 CoA Isoheptadecanoyl-CoA => Coenzyme A + 1,2-diisoheptadecanoyl-sn-glycerol 3-phosphate (15-methyl-hexadecanoyl, iso-C17) | cytoplasm | 2.3.1.51 | ERR2221181.contigs.RAST.CDS.2102 | -
isoheptadecanoyl-phosphatidate cytidylyltransferase | CTP + proton + 1,2-diisoheptadecanoyl-sn-glycerol 3-phosphate (15-methyl-hexadecanoyl, iso-C17) => CDP-1,2-diisoheptadecanoylglycerol (15-methyl-hexadecanoyl, iso-C17) + Diphosphate | cytoplasm | 2.7.7.41 | ERR2221181.contigs.RAST.CDS.366 | -
isoheptadecanoyl-CDPdiacylglycerolsn-glycerol-3-phosphate 3-phosphatidyltransferase | CDP-1,2-diisoheptadecanoylglycerol (15-methyl-hexadecanoyl, iso-C17) + Glycerol 3-phosphate => CMP + proton + Phosphatidylglycerophosphate (15-methyl-hexadecanoyl, iso-C17) | cytoplasm | 2.7.8.5 | ERR2221181.contigs.RAST.CDS.2432 or ERR2221181.contigs.RAST.CDS.407 | -
isoheptadecanoyl-Phosphatidylglycerophosphate phosphohydrolase | Water + Phosphatidylglycerophosphate (15-methyl-hexadecanoyl, iso-C17) => Phosphatidylglycerol (15-methyl-hexadecanoyl, iso-C17) + hydrogenphosphate | cytoplasm | 3.1.3.27 | ERR2221181.contigs.RAST.CDS.1774 or ERR2221181.contigs.RAST.CDS.2845 | -
isoheptadecanoyl-CDPdiacylglycerol-serine O-phosphatidyltransferase | CDP-1,2-diisoheptadecanoylglycerol (15-methyl-hexadecanoyl, iso-C17) + L-serine => CMP + proton + Phosphatidylserine (15-methyl-hexadecanoyl, iso-C17) | cytoplasm | 2.7.8.8 | ERR2221181.contigs.RAST.CDS.870 | -
isoheptadecanoyl-phosphatidylserine decarboxylase | proton + Phosphatidylserine (15-methyl-hexadecanoyl, iso-C17) => Carbon dioxide + Phosphatidylethanolamine (15-methyl-hexadecanoyl, iso-C17) | cytoplasm | 4.1.1.65 | ERR2221181.contigs.RAST.CDS.869 | -
glycerol-3-phosphate cytidylyltransferase | CTP + Glycerol 3-phosphate + proton => CDPglycerol + Diphosphate | cytoplasm | 2.7.7.39 | - | -
Glycerol-3-Phosphate Dehydrogenase (NAD) | Glycerol 3-phosphate + Nicotinamide adenine dinucleotide <=> Dihydroxyacetone phosphate + proton + Nicotinamide adenine dinucleotide - reduced | cytoplasm | 1.1.1.94 | ERR2221181.contigs.RAST.CDS.2976 | -
glycerol-3-phosphate dehydrogenase (NADP) | Glycerol 3-phosphate + Nicotinamide adenine dinucleotide phosphate => Dihydroxyacetone phosphate + proton + Nicotinamide adenine dinucleotide phosphate - reduced | cytoplasm | 1.1.1.94 | ERR2221181.contigs.RAST.CDS.2976 | -
Phosphatidylserine syntase (n-C14:0) | CDP-1,2-ditetradecanoylglycerol + L-serine => CMP + proton + phosphatidylserine (ditetradecanoyl, n-C14:0) | cytoplasm | 2.7.8.8 | ERR2221181.contigs.RAST.CDS.870 | -
Phosphatidylserine decarboxylase (n-C14:0) | proton + phosphatidylserine (ditetradecanoyl, n-C14:0) => Carbon dioxide + phosphatidylethanolamine (ditetradecanoyl, n-C14:0) | cytoplasm | 4.1.1.65 | ERR2221181.contigs.RAST.CDS.869 | -
Lysophospholipase L1 (2-acylglycerophosphoethanolamine, n-C12:0) | 1-Acyl-sn-glycero-3-phosphoethanolamine (n-C12:0) + Water => laurate + sn-Glycero-3-phosphoethanolamine + proton | cytoplasm | 3.1.1.5 | ERR2221181.contigs.RAST.CDS.2500 | -
Lysophospholipase L1 (2-acylglycerophosphoethanolamine, n-C14:0) | 1-Acyl-sn-glycero-3-phosphoethanolamine (n-C14:0) + Water => sn-Glycero-3-phosphoethanolamine + proton + tetradecanoate (n-C14:0) | cytoplasm | 3.1.1.5 | ERR2221181.contigs.RAST.CDS.2500 | -
Lysophospholipase L1 (2-acylglycerophosphoethanolamine, n-C14:1) | 1-Acyl-sn-glycero-3-phosphoethanolamine (n-C14:1) + Water => sn-Glycero-3-phosphoethanolamine + proton + tetradecenoate (n-C14:1) | cytoplasm | 3.1.1.5 | ERR2221181.contigs.RAST.CDS.2500 | -
Lysophospholipase L1 (2-acylglycerophosphoethanolamine, n-C16:0) | 1-Acyl-sn-glycero-3-phosphoethanolamine (n-C16:0) + Water => sn-Glycero-3-phosphoethanolamine + proton + Hexadecanoate (n-C16:0) | cytoplasm | 3.1.1.5 | ERR2221181.contigs.RAST.CDS.2500 | -
Lysophospholipase L1 (2-acylglycerophosphoethanolamine, n-C16:1) | 1-Acyl-sn-glycero-3-phosphoethanolamine (n-C16:1) + Water => sn-Glycero-3-phosphoethanolamine + proton + Hexadecenoate (n-C16:1) | cytoplasm | 3.1.1.5 | ERR2221181.contigs.RAST.CDS.2500 | -
Lysophospholipase L1 (2-acylglycerophosphoethanolamine, n-C18:0) | 1-Acyl-sn-glycero-3-phosphoethanolamine (n-C18:0) + Water => sn-Glycero-3-phosphoethanolamine + proton + octadecanoate (n-C18:0) | cytoplasm | 3.1.1.5 | ERR2221181.contigs.RAST.CDS.2500 | -
Lysophospholipase L1 (2-acylglycerophosphoethanolamine, n-C18:1) | 1-Acyl-sn-glycero-3-phosphoethanolamine (n-C18:1) + Water => sn-Glycero-3-phosphoethanolamine + proton + octadecenoate (n-C18:1) | cytoplasm | 3.1.1.5 | ERR2221181.contigs.RAST.CDS.2500 | -
Lysophospholipase L1 (2-acylglycerophosphoglycerol, n-C12:0) | 1-Acyl-sn-glycero-3-phosphoglycerol (n-C12:0) + Water => laurate + Glycerophosphoglycerol + proton | cytoplasm | 3.1.1.5 | ERR2221181.contigs.RAST.CDS.2500 | -
Lysophospholipase L1 (2-acylglycerophosphoglycerol, n-C14:0) | 1-Acyl-sn-glycero-3-phosphoglycerol (n-C14:0) + Water => Glycerophosphoglycerol + proton + tetradecanoate (n-C14:0) | cytoplasm | 3.1.1.5 | ERR2221181.contigs.RAST.CDS.2500 | -
Lysophospholipase L1 (2-acylglycerophosphoglycerol, n-C14:1) | 1-Acyl-sn-glycero-3-phosphoglycerol (n-C14:1) + Water => Glycerophosphoglycerol + proton + tetradecenoate (n-C14:1) | cytoplasm | 3.1.1.5 | ERR2221181.contigs.RAST.CDS.2500 | -
Lysophospholipase L1 (2-acylglycerophosphoglycerol, n-C16:0) | 1-Acyl-sn-glycero-3-phosphoglycerol (n-C16:0) + Water => Glycerophosphoglycerol + proton + Hexadecanoate (n-C16:0) | cytoplasm | 3.1.1.5 | ERR2221181.contigs.RAST.CDS.2500 | -
Lysophospholipase L1 (2-acylglycerophosphoglycerol, n-C16:1) | 1-Acyl-sn-glycero-3-phosphoglycerol (n-C16:1) + Water => Glycerophosphoglycerol + proton + Hexadecenoate (n-C16:1) | cytoplasm | 3.1.1.5 | ERR2221181.contigs.RAST.CDS.2500 | -
Lysophospholipase L1 (2-acylglycerophosphoglycerol, n-C18:0) | 1-Acyl-sn-glycero-3-phosphoglycerol (n-C18:0) + Water => Glycerophosphoglycerol + proton + octadecanoate (n-C18:0) | cytoplasm | 3.1.1.5 | ERR2221181.contigs.RAST.CDS.2500 | -
Lysophospholipase L1 (2-acylglycerophosphoglycerol, n-C18:1) | 1-Acyl-sn-glycero-3-phosphoglycerol (n-C18:1) + Water => Glycerophosphoglycerol + proton + octadecenoate (n-C18:1) | cytoplasm | 3.1.1.5 | ERR2221181.contigs.RAST.CDS.2500 | -
Lysophospholipase L2 (2-acylglycerophosphotidate, n-C12:0) | 2-dodecanoyl-sn-glycerol 3-phosphate + Water => laurate + Glycerol 3-phosphate + 2 proton | cytoplasm | 3.1.1.5 | ERR2221181.contigs.RAST.CDS.2500 | -
Lysophospholipase L2 (2-acylglycerophosphotidate, n-C14:0) | 2-tetradecanoyl-sn-glycerol 3-phosphate + Water => Glycerol 3-phosphate + 2 proton + tetradecanoate (n-C14:0) | cytoplasm | 3.1.1.5 | ERR2221181.contigs.RAST.CDS.2500 | -
Lysophospholipase L2 (2-acylglycerophosphotidate, n-C14:1) | 2-tetradec-7-enoyl-sn-glycerol 3-phosphate + Water => Glycerol 3-phosphate + 2 proton + tetradecenoate (n-C14:1) | cytoplasm | 3.1.1.5 | ERR2221181.contigs.RAST.CDS.2500 | -
Lysophospholipase L2 (2-acylglycerophosphotidate, n-C16:0) | 2-hexadecanoyl-sn-glycerol 3-phosphate + Water => Glycerol 3-phosphate + 2 proton + Hexadecanoate (n-C16:0) | cytoplasm | 3.1.1.5 | ERR2221181.contigs.RAST.CDS.2500 | -
Lysophospholipase L2 (2-acylglycerophosphotidate, n-C16:1) | 2-hexadec-9-enoyl-sn-glycerol 3-phosphate + Water => Glycerol 3-phosphate + 2 proton + Hexadecenoate (n-C16:1) | cytoplasm | 3.1.1.5 | ERR2221181.contigs.RAST.CDS.2500 | -
Lysophospholipase L2 (2-acylglycerophosphotidate, n-C18:0) | 2-octadecanoyl-sn-glycerol 3-phosphate + Water => Glycerol 3-phosphate + 2 proton + octadecanoate (n-C18:0) | cytoplasm | 3.1.1.5 | ERR2221181.contigs.RAST.CDS.2500 | -
Lysophospholipase L2 (2-acylglycerophosphotidate, n-C18:1) | 2-octadec-11-enoyl-sn-glycerol 3-phosphate + Water => Glycerol 3-phosphate + 2 proton + octadecenoate (n-C18:1) | cytoplasm | 3.1.1.5 | ERR2221181.contigs.RAST.CDS.2500 | -
Lysophospholipase L2 (2-acylglycerophosphoethanolamine, n-C12:0) | 2-Acyl-sn-glycero-3-phosphoethanolamine (n-C12:0) + Water => laurate + sn-Glycero-3-phosphoethanolamine + proton | cytoplasm | 3.1.1.5 | ERR2221181.contigs.RAST.CDS.2500 | -
Lysophospholipase L2 (2-acylglycerophosphoethanolamine, n-C14:0) | 2-Acyl-sn-glycero-3-phosphoethanolamine (n-C14:0) + Water => sn-Glycero-3-phosphoethanolamine + proton + tetradecanoate (n-C14:0) | cytoplasm | 3.1.1.5 | ERR2221181.contigs.RAST.CDS.2500 | -
Lysophospholipase L2 (2-acylglycerophosphoethanolamine, n-C14:1) | 2-Acyl-sn-glycero-3-phosphoethanolamine (n-C14:1) + Water => sn-Glycero-3-phosphoethanolamine + proton + tetradecenoate (n-C14:1) | cytoplasm | 3.1.1.5 | ERR2221181.contigs.RAST.CDS.2500 | -
Lysophospholipase L2 (2-acylglycerophosphoethanolamine, n-C16:0) | 2-Acyl-sn-glycero-3-phosphoethanolamine (n-C16:0) + Water => sn-Glycero-3-phosphoethanolamine + proton + Hexadecanoate (n-C16:0) | cytoplasm | 3.1.1.5 | ERR2221181.contigs.RAST.CDS.2500 | -
Lysophospholipase L2 (2-acylglycerophosphoethanolamine, n-C16:1) | 2-Acyl-sn-glycero-3-phosphoethanolamine (n-C16:1) + Water => sn-Glycero-3-phosphoethanolamine + proton + Hexadecenoate (n-C16:1) | cytoplasm | 3.1.1.5 | ERR2221181.contigs.RAST.CDS.2500 | -
Lysophospholipase L2 (2-acylglycerophosphoethanolamine, n-C18:0) | 2-Acyl-sn-glycero-3-phosphoethanolamine (n-C18:0) + Water => sn-Glycero-3-phosphoethanolamine + proton + octadecanoate (n-C18:0) | cytoplasm | 3.1.1.5 | ERR2221181.contigs.RAST.CDS.2500 | -
Lysophospholipase L2 (2-acylglycerophosphoethanolamine, n-C18:1) | 2-Acyl-sn-glycero-3-phosphoethanolamine (n-C18:1) + Water => sn-Glycero-3-phosphoethanolamine + proton + octadecenoate (n-C18:1) | cytoplasm | 3.1.1.5 | ERR2221181.contigs.RAST.CDS.2500 | -
Lysophospholipase L2 (2-acylglycerophosphoglycerol, n-C12:0) | 2-Acyl-sn-glycero-3-phosphoglycerol (n-C12:0) + Water => laurate + Glycerophosphoglycerol + proton | cytoplasm | 3.1.1.5 | ERR2221181.contigs.RAST.CDS.2500 | -
Lysophospholipase L2 (2-acylglycerophosphoglycerol, n-C14:0) | 2-Acyl-sn-glycero-3-phosphoglycerol (n-C14:0) + Water => Glycerophosphoglycerol + proton + tetradecanoate (n-C14:0) | cytoplasm | 3.1.1.5 | ERR2221181.contigs.RAST.CDS.2500 | -
Lysophospholipase L2 (2-acylglycerophosphoglycerol, n-C14:1) | 2-Acyl-sn-glycero-3-phosphoglycerol (n-C14:1) + Water => Glycerophosphoglycerol + proton + tetradecenoate (n-C14:1) | cytoplasm | 3.1.1.5 | ERR2221181.contigs.RAST.CDS.2500 | -
Lysophospholipase L2 (2-acylglycerophosphoglycerol, n-C16:0) | 2-Acyl-sn-glycero-3-phosphoglycerol (n-C16:0) + Water => Glycerophosphoglycerol + proton + Hexadecanoate (n-C16:0) | cytoplasm | 3.1.1.5 | ERR2221181.contigs.RAST.CDS.2500 | -
Lysophospholipase L2 (2-acylglycerophosphoglycerol, n-C16:1) | 2-Acyl-sn-glycero-3-phosphoglycerol (n-C16:1) + Water => Glycerophosphoglycerol + proton + Hexadecenoate (n-C16:1) | cytoplasm | 3.1.1.5 | ERR2221181.contigs.RAST.CDS.2500 | -
Lysophospholipase L2 (2-acylglycerophosphoglycerol, n-C18:0) | 2-Acyl-sn-glycero-3-phosphoglycerol (n-C18:0) + Water => Glycerophosphoglycerol + proton + octadecanoate (n-C18:0) | cytoplasm | 3.1.1.5 | ERR2221181.contigs.RAST.CDS.2500 | -
Lysophospholipase L2 (2-acylglycerophosphoglycerol, n-C18:1) | 2-Acyl-sn-glycero-3-phosphoglycerol (n-C18:1) + Water => Glycerophosphoglycerol + proton + octadecenoate (n-C18:1) | cytoplasm | 3.1.1.5 | ERR2221181.contigs.RAST.CDS.2500 | -